Amino acids and related molecules in Tepidanaerobacter syntrophicus JL
Subsystem of EMBL GEMs Tepidanaerobacter syntrophicus JL, a genome-scale metabolic model of Tepidanaerobacter syntrophicus JL. It holds 16 reactions and 13 genes.
The model file names no subsystems; reactions are grouped by the subsystem or pathway that their identifiers have in BiGG, VMH, KEGG or MetaCyc, so a group may be only a fragment of its pathway.

1. Acetylornithine deacetylase (ACODA_1), EC 3.5.1.14, 3.5.1.16
   N2-Acetyl-L-ornithine + H2O → Acetate + L Ornithine  (cytosol)
   Genes: WP_059032677.1

2. N6 acetyl LL 2 6 diaminoheptanedioate amidohydrolase (ADPDA)
   H2O + N6 Acetyl LL 2 6 diaminopimelate ⇌ LL-2,6-Diaminoheptanedioate + Acetate  (cytosol)

3. Ornithine carbamoyltransferase (OCBT_1), EC 2.1.3.3
   Carbamoyl phosphate + L Ornithine ⇌ L-Citrulline + H+ + Phosphate  (cytosol)
   Genes: WP_059031712.1

4. Ornithine transaminase (ORNTA_1), EC 2.6.1.13
   2-Oxoglutarate + L Ornithine → L-Glutamate + L-Glutamate 5-semialdehyde  (cytosol)
   Genes: WP_059031374.1

5. Acetyl L L diaminopimelate aminotransferase (APTA1i)
   L-Glutamate + N Acetyl L 2 amino 6 oxopimelate → 2-Oxoglutarate + N6 Acetyl LL 2 6 diaminopimelate  (cytosol)
   Genes: WP_059031297.1

6. Tetrahydrodipicolinate acetyltransferase (APATi), EC 2.3.1.-, 2.3.1.89
   Acetyl-CoA + H2O + 2,3,4,5-Tetrahydrodipicolinate → Coenzyme A + N Acetyl L 2 amino 6 oxopimelate  (cytosol)
   Genes: WP_059031621.1

7. D alanyl aminopeptidase (DAAOP), EC 3.4.13.22
   D-Alanyl-D-alanine + H2O → 2 D-Alanine  (extracellular space)
   Genes: WP_059032650.1

8. Dihydroxy acid dehydratase  2 3 dihydroxy 3 methylpentanoate (DHAD3)
   (R)-2,3-Dihydroxy-3-methylpentanoate → H2O + R 2 Oxo 3 methylpentanoate  (cytosol)
   Genes: WP_059031666.1

9. Isoleucine dehydrogenase (ILEDHr), EC 1.4.1.20, 1.4.1.9
   H2O + L-Isoleucine + Nicotinamide adenine dinucleotide ⇌ H+ + Nicotinamide adenine dinucleotide - reduced + Ammonium + R 2 Oxo 3 methylpentanoate  (cytosol)

10. Imidazole glycerol 3 phosphate synthase (IG3PS_1), EC 2.4.2.-, 4.1.3.-, 4.3.2.
   L-Glutamine + 5-[(5-phospho-1-deoxyribulos-1-ylamino)methylideneamino]-1-(5-phosphoribosyl)imidazole-4-carboxamide → 5-Amino-1-(5-Phospho-D-ribosyl)imidazole-4-carboxamide + D-erythro-1-(Imidazol-4-yl)glycerol 3-phosphate + L-Glutamate + 2 H+  (cytosol)
   Genes: WP_059031551.1

11. Imidazoleglycerol phosphate dehydratase (IGPDH_1), EC 4.2.1.19
   D-erythro-1-(Imidazol-4-yl)glycerol 3-phosphate + H+ → H2O + 3-(Imidazol-4-yl)-2-oxopropyl phosphate  (cytosol)
   Genes: WP_059031553.1

12. Imidazolonepropionase (IZPN_1), EC 3.5.2, 3.5.2.7
   H2O + 4-Imidazolone-5-propanoate → N-Formimidoyl-L-glutamate  (cytosol)
   Genes: WP_059031691.1

13. Phosphoribosyl AMP cyclohydrolase (PRAMPC_1), EC 3.5.4.19
   H+ + H2O + 1-(5-Phosphoribosyl)-AMP → 1-(5-Phosphoribosyl)-5-[(5-phosphoribosylamino)methylideneamino]imidazole-4-carboxamide  (cytosol)
   Genes: WP_059031550.1

14. O succinylhomoserine lyase  methanethiol (SHSL3), EC 4.2.99.9
   O-Succinyl-L-homoserine + Methanethiol → H+ + L-Methionine + Succinate  (cytosol)
   Genes: WP_059033049.1

15. Tryptophanase  L cysteine (TRPAS1), EC 4.4.1.1, 4.4.1.28, 4.4.1.8
   L-Cysteine + H2O → H+ + Hydrogen sulfide + Ammonium + Pyruvate  (cytosol)
   Genes: WP_059033049.1

16. 2 keto 4 methylthiobutyrate transamination (UNK5)
   L-Aspartate + 2-keto-4-methylthiobutyrate → L-Methionine + Oxaloacetate  (cytosol)
   Genes: WP_083497623.1